Organism: Phascolarctos cinereus. Proteins placed by automatic annotation (unreviewed entries).

Sub-pathway: N-formimidoyl-L-glutamate from L-histidine
Step 1 of 3: histidine ammonia-lyase (EC 4.3.1.3). Genes: HAL (A0A6P5LUG4)
  L-histidine = trans-urocanate + NH4(+) [RHEA:21232]
Step 2 of 3: urocanate hydratase (EC 4.2.1.49). Genes: UROC1 (A0A6P5JRR9)
  4-imidazolone-5-propanoate = trans-urocanate + H2O [RHEA:13101]
Step 3 of 3: imidazolonepropionase (EC 3.5.2.7). Genes: AMDHD1 (A0A6P5M0T7)
  4-imidazolone-5-propanoate + H2O = N-formimidoyl-L-glutamate [RHEA:23660]

Not placed at a step:
Other members. Genes: FTCD (A0A6P5JD97)

Pathway: L-histidine degradation into L-glutamate (amino-acid degradation) in Phascolarctos cinereus.
